MapMan bin: RNA processing > mRNA silencing
Species: Brachypodium distachyon
Database: MapMan bin assignment (PLAZA 5.0)
Identifier: 16.9
Parent bin: RNA processing
Child terms with annotated genes: RNA processing > mRNA silencing > transacting siRNA pathway (6); RNA processing > mRNA silencing > miRNA pathway (24); RNA processing > mRNA silencing > miRNA/siRNA methyltransferase (HEN1) (1)

RNA processing > mRNA silencing > transacting siRNA pathway (6):
- Bradi2g43495
- LOC100829667 (probable RNA-dependent RNA polymerase SHL2)
- LOC100831563 (SNF2 domain-containing protein CLASSY 3-like)
- LOC100833676 (SNF2 domain-containing protein CLASSY 1)
- LOC100839791 (endoribonuclease Dicer homolog 4)
- LOC104582839 (probable RNA-dependent RNA polymerase SHL2)

RNA processing > mRNA silencing > miRNA pathway (24):
Bradi1g72092, Bradi2g54824, LOC100821724, LOC100824397, LOC100825287, LOC100825634, LOC100825894, LOC100826932, LOC100830516, LOC100831112, LOC100832938, LOC100833381, LOC100834422, LOC100836314, LOC100836499, LOC100838655, LOC100838905, LOC100839655, LOC100839798, LOC100842689, LOC100844921, LOC100846413, LOC100846893, LOC100846935

RNA processing > mRNA silencing > miRNA/siRNA methyltransferase (HEN1) (1):
LOC100832180
